Organism: Marinobacter nauticus. Proteins placed by automatic annotation (unreviewed entries).

Sub-pathway: lipid IV(A) from (3R)-3-hydroxytetradecanoyl-[acyl-carrier-protein] and UDP-N-acetyl-alpha-D-glucosamine
Step 1 of 6: acyl-[acyl-carrier-protein]--UDP-N-acetylglucosamine O-acyltransferase (EC 2.3.1.129). Genes: lpxA (BEE62_07465, A0A1M2UX73)
  a (3R)-hydroxyacyl-[ACP] + UDP-N-acetyl-alpha-D-glucosamine = a UDP-3-O-[(3R)-3-hydroxyacyl]-N-acetyl-alpha-D-glucosamine + holo-[ACP] [RHEA:67812]
Step 2 of 6: UDP-3-O-acyl-N-acetylglucosamine deacetylase (EC 3.5.1.108). Genes: lpxC (BEE62_15280, A0A1M2V144)
  a UDP-3-O-[(3R)-3-hydroxyacyl]-N-acetyl-alpha-D-glucosamine + H2O = a UDP-3-O-[(3R)-3-hydroxyacyl]-alpha-D-glucosamine + acetate [RHEA:67816]
Step 4 of 6: UDP-2,3-diacylglucosamine diphosphatase (EC 3.6.1.54). Genes: lpxH (BEE62_12045, A0A1M2UZH6)
  UDP-2-N,3-O-bis[(3R)-3-hydroxytetradecanoyl]-alpha-D-glucosamine + H2O = 2-N,3-O-bis[(3R)-3-hydroxytetradecanoyl]-alpha-D-glucosaminyl 1-phosphate + UMP + 2 H(+) [RHEA:25213]
Step 6 of 6: tetraacyldisaccharide 4'-kinase (EC 2.7.1.130). Genes: lpxK (BEE62_11525, A0A1M2UZ94)
  a lipid A disaccharide + ATP = a lipid IVA + ADP + H(+) [RHEA:67840]

Pathway: lipid IV(A) biosynthesis (glycolipid biosynthesis) in Marinobacter nauticus.
